rosmarinic acid biosynthesis I

Organism: Solanum melongena
Source: EggplantCyc enzyme list, placed on PMN pathways by enzyme name (computationally predicted pathway/genome database)

Identifier: PWY-5048
Pathway class: Rosmarinate Biosynthesis
Part of: superpathway of rosmarinic acid biosynthesis
Linked pathways: L-tyrosine -> rosmarinic acid biosynthesis II -> L-tyrosine biosynthesis II
Expected taxonomic range: Tracheophyta
Expected taxonomic range: Tracheophyta
References: PMID 12482446, 12721853, 16133208, 11943155, 5484678, 15284489

Summary (from the reference record of this pathway):
General background: Rosmarinic acid (RA) is an ester of caffeic acid and 3,4-dihydrophenyllactic acid and is widely spread in species of the Lamiaceae and Boraginaceae [PMID 12482446] but also occurs in lower plants such as ferns and hornworts [PMID 12721853]. Beside rosmarinic acid its 3'-O-β-glucoside (rosmarinic acid 3'-O-β-glucoside) has been identified in the hornwort Anthoceros agrestis [PMID 16133208] accumulating up to 1% of the cell dry weight. Other rosmarinic acid derivatives of biological importance are lithospermic acid, a conjugate of rosmarinic acid and caffeic acid, and lithospermic acid B a dimer of rosmarinic acid [PMID 12482446]. The biosynthesis of rosmarinic acid has been extensively studied for two reasons. Rosmarinic acid has been shown to be a useful compound with regard to medicine virtue and as food additive. In addition, RA is considered as a preformed, constitutively accumulated compound involved in the defense against microbes. The other reason was the challenge to unravel the interesting biosynthesis consisting of two parallel biosynthetic pathways that have to be regulated in a coordinated manner [PMID 11943155]. About the pathway: The first report about the biosynthetic route of rosmarinic acid was published in 1970 [PMID 5484678] demonstrating the involvement of two aromatic amino acids, L-tyrosine and L-phenylalanine in the biogenesis of rosmarinate. Since then the entire pathway has been elucidated, mostly in Coleus blumei (syn. Solenostemon scutellarioides - Lamiaceae family) including most of the involved enzymatic steps. Coumaroyl-CoA is one of the essential components being used for the assembly of rosmarinic acid. It is derived from L-phenylalanine in three well characterized enzymatic steps in plants catalyzed by L-phenylalanine-ammonia-lyase (PAL), cinnamic acid 4-hydroxylase (C4H) and 4-coumaric acid-CoA ligase (4CL) (compare phenylpropanoid biosynthesis, initial reactions). Some of those enzymes have been purified from lower plants like hornworts as well [PMID 12721853] indicating that the general biosynthetic route of rosmarinic acid seems to be identical in higher and lower plants. The other metabolic branch contributing to the biosynthesis of RA originates from L-tyrosine resulting in the formation of 4-hydroxyphenyllactate (4HPL). The two moieties of the parallel pathways are connected by rosmarinic acid synthase (RAS) catalyzing a transesterification reaction. The RAS accepted caffeoyl-CoA and 3,4-dihydroxyphenyllactic acid (DHPL) resulting in the formation of rosmarinic acid. It should be noted that only the R(+)-stereoisomer of 3,4-dihydroxyphenyllactic acid is accepted by the RAS. On the other side 4-coumaroyl-CoA and either DHPL or its monohydroxylated isomer, 4-hydroxyphenyllactic acid (pHPL) was converted to their corresponding coumaroyl-hydroxyphenyllactates. The enzymatic capability of RAS and the precedent enzyme hydroxypuruvate reductase [PMID 15284489] to accept different substrates (mono- or dihydroxylated forms of phenyllactates/phenylacetates) prompted the proposition for a potential second biosynthetic route for RA (rosmarinic acid biosynthesis II). The last steps in this pathway are catalyzed by two cytochrome P450 dependent monooxygenases introducing hydroxyl groups to the 3- and 3'-position of 4-coumaroyl-4'-hydroxyphenyllactate [PMID 11943155]. Whereas the 3-hydroxylation of this hydroxycinnamic acid ester has been established the 3'-hydroxylation has yet to be fully characterized.

Steps:
1. L-phenylalanine => trans-cinnamate + ammonium (EC 4.3.1.25, 4.3.1.24; PHENYLALANINE-AMMONIA-LYASE-RXN)
   enzyme: phenylalanine ammonia-lyase, encoded by SME2.5_16832.1_G00001.1, SME2.5_16832.1_G00002.1, SME2.5_29581.1_G00001.1, SME2.5_03336.1_G00008.1, SME2.5_00209.1_G00001.1, SME2.5_00864.1_G00009.1, SME2.5_11682.1_G00003.1, SME2.5_11682.1_G00004.1
2. H+ + trans-cinnamate + dioxygen + NADPH => H2O + NADP+ + 4-coumarate (EC 1.14.13.11; TRANS-CINNAMATE-4-MONOOXYGENASE-RXN)
   enzyme: cinnamate 4-hydroxylase, encoded by SME2.5_00410.1_G00007.1, SME2.5_00001.1_G00047.1, SME2.5_00001.1_G00048.1
3. 4-coumarate + coenzyme A + ATP => (E)-4-coumaroyl-CoA + AMP + diphosphate (EC 6.2.1.12; 4-COUMARATE--COA-LIGASE-RXN)
   enzyme: 4-coumarate--CoA ligase, encoded by SME2.5_02524.1_G00005.1, SME2.5_00172.1_G00021.1, SME2.5_00172.1_G00023.1, SME2.5_33421.1_G00001.1, SME2.5_05212.1_G00001.1, SME2.5_00721.1_G00006.1, SME2.5_00843.1_G00005.1, SME2.5_08703.1_G00001.1, SME2.5_00008.1_G00010.1
4. (R+)-3-(4-hydroxyphenyl)lactate + (E)-4-coumaroyl-CoA => 4-coumaroyl-4'-hydroxyphenyllactate + coenzyme A (EC 2.3.1.-; RXN-7626)
   no enzyme is linked to this step in the database
5. 4-coumaroyl-4'-hydroxyphenyllactate + a reduced [NADPH-hemoprotein reductase] + dioxygen => 4-coumaroyl-3',4'-dihydroxyphenyllactate + an oxidized [NADPH-hemoprotein reductase] + H2O (EC 1.14.14.-; RXN-7630)
   no enzyme is linked to this step in the database
6. 4-coumaroyl-3',4'-dihydroxyphenyllactate + a reduced [NADPH-hemoprotein reductase] + dioxygen => rosmarinate + an oxidized [NADPH-hemoprotein reductase] + H2O (EC 1.14.14.-; RXN-7631)
   no enzyme is linked to this step in the database
7. 4-coumaroyl-4'-hydroxyphenyllactate + a reduced [NADPH-hemoprotein reductase] + dioxygen => caffeoyl-4'-hydroxyphenyllactate + an oxidized [NADPH-hemoprotein reductase] + H2O (EC 1.14.14.-; RXN-7628)
   no enzyme is linked to this step in the database
   follows step 4
8. caffeoyl-4'-hydroxyphenyllactate + a reduced [NADPH-hemoprotein reductase] + dioxygen => rosmarinate + an oxidized [NADPH-hemoprotein reductase] + H2O (EC 1.14.14.-; RXN-7629)
   no enzyme is linked to this step in the database
9. L-tyrosine + 2-oxoglutarate <=> 3-(4-hydroxyphenyl)pyruvate + L-glutamate (EC 2.6.1.1, 2.6.1.57, 2.6.1.5, 2.6.1.27; TYROSINE-AMINOTRANSFERASE-RXN)
   enzyme: tyrosine aminotransferase, encoded by SME2.5_14034.1_G00001.1, SME2.5_15315.1_G00001.1, SME2.5_22459.1_G00001.1, SME2.5_00165.1_G00007.1, SME2.5_00165.1_G00008.1, SME2.5_00165.1_G00009.1, SME2.5_06183.1_G00003.1, SME2.5_09716.1_G00002.1, SME2.5_10373.1_G00001.1, SME2.5_01569.1_G00001.1, SME2.5_01685.1_G00001.1
10. 3-(4-hydroxyphenyl)pyruvate + NAD(P)H + H+ => (R+)-3-(4-hydroxyphenyl)lactate + NAD(P)+ (EC 1.1.1.237; 1.1.1.222-RXN)
   enzyme: (R+)-3-(4-hydroxyphenyl)lactate:NADP+ oxidoreductase, encoded by SME2.5_01878.1_G00006.1, SME2.5_01194.1_G00007.1, SME2.5_01194.1_G00008.1

Genes (34): SME2.5_16832.1_G00001.1, SME2.5_16832.1_G00002.1, SME2.5_29581.1_G00001.1, SME2.5_03336.1_G00008.1, SME2.5_00209.1_G00001.1, SME2.5_00864.1_G00009.1, SME2.5_11682.1_G00003.1, SME2.5_11682.1_G00004.1, SME2.5_00410.1_G00007.1, SME2.5_00001.1_G00047.1, SME2.5_00001.1_G00048.1, SME2.5_02524.1_G00005.1, SME2.5_00172.1_G00021.1, SME2.5_00172.1_G00023.1, SME2.5_33421.1_G00001.1, SME2.5_05212.1_G00001.1, SME2.5_00721.1_G00006.1, SME2.5_00843.1_G00005.1, SME2.5_08703.1_G00001.1, SME2.5_00008.1_G00010.1, SME2.5_14034.1_G00001.1, SME2.5_15315.1_G00001.1, SME2.5_22459.1_G00001.1, SME2.5_00165.1_G00007.1, SME2.5_00165.1_G00008.1, SME2.5_00165.1_G00009.1, SME2.5_06183.1_G00003.1, SME2.5_09716.1_G00002.1, SME2.5_10373.1_G00001.1, SME2.5_01569.1_G00001.1, SME2.5_01685.1_G00001.1, SME2.5_01878.1_G00006.1, SME2.5_01194.1_G00007.1, SME2.5_01194.1_G00008.1
